One subsystem of EMBL GEMs Hydrogenovibrio crunogenus XCL 2, a genome-scale metabolic model of Hydrogenovibrio crunogenus XCL 2: 101 reactions and 32 genes.
The model file names no subsystems; reactions are grouped by the subsystem or pathway that their identifiers have in BiGG, VMH, KEGG or MetaCyc, so a group may be only a fragment of its pathway.

reaction | equation | compartment | EC | gene rule | PMID
3-oxoacyl-[acyl-carrier-protein] reductase (n-C4:0) | Acetoacetyl-ACP + H+ + Nicotinamide adenine dinucleotide phosphate - reduced <=> (3R)-3-Hydroxyacyl-[acyl-carrier protein] + Nicotinamide adenine dinucleotide phosphate | cytosol | 1.1.1.100 | WP_011370135.1 or WP_011370367.1 | -
3-hydroxyacyl-[acyl-carrier-protein] dehydratase (n-C4:0) | (3R)-3-Hydroxyacyl-[acyl-carrier protein] => But-2-enoyl-[acyl-carrier protein] + H2O | cytosol | 4.2.1.58 | WP_011371363.1 or WP_048810800.1 | -
Enoyl-[acyl-carrier-protein] reductase (NADH) (n-C4:0) | But-2-enoyl-[acyl-carrier protein] + H+ + Nicotinamide adenine dinucleotide - reduced => Butyryl-ACP (n-C4:0ACP) + Nicotinamide adenine dinucleotide | cytosol | 2.3.1.- | WP_011370604.1 | -
3-oxoacyl-[acyl-carrier-protein] synthase (n-C6:0) | Butyryl-ACP (n-C4:0ACP) + H+ + Malonyl-[acyl-carrier protein] => 3-Oxohexanoyl-[acyl-carrier protein] + Acyl carrier protein + CO2 | cytosol | 2.3.1.86 | WP_011370137.1 or WP_011371362.1 | -
3-oxoacyl-[acyl-carrier-protein] reductase (n-C6:0) | 3-Oxohexanoyl-[acyl-carrier protein] + H+ + Nicotinamide adenine dinucleotide phosphate - reduced <=> (R)-3-Hydroxyhexanoyl-[acyl-carrier protein] + Nicotinamide adenine dinucleotide phosphate | cytosol | 2.3.1.86 | WP_011370135.1 or WP_011370367.1 | -
3-hydroxyacyl-[acyl-carrier-protein] dehydratase (n-C6:0) | (R)-3-Hydroxyhexanoyl-[acyl-carrier protein] => H2O + Trans-Hex-2-enoyl-[acyl-carrier protein] | cytosol | 4.2.1.59 | WP_011371363.1 or WP_048810800.1 | -
Enoyl-[acyl-carrier-protein] reductase (NADH) (n-C6:0) | H+ + Nicotinamide adenine dinucleotide - reduced + Trans-Hex-2-enoyl-[acyl-carrier protein] => Hexanoyl-ACP (n-C6:0ACP) + Nicotinamide adenine dinucleotide | cytosol | 2.3.1.- | WP_011370604.1 | -
3-oxoacyl-[acyl-carrier-protein] synthase (n-C8:0) | H+ + Hexanoyl-ACP (n-C6:0ACP) + Malonyl-[acyl-carrier protein] => 3-Oxooctanoyl-[acyl-carrier protein] + Acyl carrier protein + CO2 | cytosol | 2.3.1.86 | WP_011370137.1 or WP_011371362.1 | -
3-oxoacyl-[acyl-carrier-protein] reductase (n-C8:0) | 3-Oxooctanoyl-[acyl-carrier protein] + H+ + Nicotinamide adenine dinucleotide phosphate - reduced <=> (R)-3-Hydroxyoctanoyl-[acyl-carrier protein] + Nicotinamide adenine dinucleotide phosphate | cytosol | 2.3.1.86 | WP_011370135.1 or WP_011370367.1 | -
3-hydroxyacyl-[acyl-carrier-protein] dehydratase (n-C8:0) | (R)-3-Hydroxyoctanoyl-[acyl-carrier protein] => H2O + Trans-Oct-2-enoyl-[acyl-carrier protein] | cytosol | 4.2.1.59 | WP_011371363.1 or WP_048810800.1 | -
Enoyl-[acyl-carrier-protein] reductase (NADH) (n-C8:0) | H+ + Nicotinamide adenine dinucleotide - reduced + Trans-Oct-2-enoyl-[acyl-carrier protein] => Nicotinamide adenine dinucleotide + Octanoyl-ACP (n-C8:0ACP) | cytosol | 2.3.1.- | WP_011370604.1 | -
3-oxoacyl-[acyl-carrier-protein] synthase (n-C10:0) | H+ + Malonyl-[acyl-carrier protein] + Octanoyl-ACP (n-C8:0ACP) => 3-Oxodecanoyl-[acyl-carrier protein] + Acyl carrier protein + CO2 | cytosol | 2.3.1.86 | WP_011370137.1 or WP_011371362.1 | -
3-oxoacyl-[acyl-carrier-protein] reductase (n-C10:0) | 3-Oxodecanoyl-[acyl-carrier protein] + H+ + Nicotinamide adenine dinucleotide phosphate - reduced <=> (R)-3-Hydroxydecanoyl-[acyl-carrier protein] + Nicotinamide adenine dinucleotide phosphate | cytosol | 2.3.1.86 | WP_011370135.1 or WP_011370367.1 | -
3-hydroxyacyl-[acyl-carrier-protein] dehydratase (n-C10:0) | (R)-3-Hydroxydecanoyl-[acyl-carrier protein] => H2O + Trans-Dec-2-enoyl-[acyl-carrier protein] | cytosol | 4.2.1.59 | WP_011371363.1 or WP_048810800.1 | -
Enoyl-[acyl-carrier-protein] reductase (NADH) (n-C10:0) | H+ + Nicotinamide adenine dinucleotide - reduced + Trans-Dec-2-enoyl-[acyl-carrier protein] => Decanoyl-ACP (n-C10:0ACP) + Nicotinamide adenine dinucleotide | cytosol | 2.3.1.- | WP_011370604.1 | -
3-oxoacyl-[acyl-carrier-protein] synthase (n-C12:0) | Decanoyl-ACP (n-C10:0ACP) + H+ + Malonyl-[acyl-carrier protein] => 3-Oxododecanoyl-[acyl-carrier protein] + Acyl carrier protein + CO2 | cytosol | 2.3.1.86 | WP_011370137.1 or WP_011371362.1 | -
3-oxoacyl-[acyl-carrier-protein] reductase (n-C12:0) | 3-Oxododecanoyl-[acyl-carrier protein] + H+ + Nicotinamide adenine dinucleotide phosphate - reduced <=> (R)-3-Hydroxydodecanoyl-[acyl-carrier protein] + Nicotinamide adenine dinucleotide phosphate | cytosol | 2.3.1.86 | WP_011370135.1 or WP_011370367.1 | -
3-hydroxyacyl-[acyl-carrier-protein] dehydratase (n-C12:0) | (R)-3-Hydroxydodecanoyl-[acyl-carrier protein] => H2O + Trans-Dodec-2-enoyl-[acyl-carrier protein] | cytosol | 4.2.1.59 | WP_011371363.1 or WP_048810800.1 | -
Enoyl-[acyl-carrier-protein] reductase (NADH) (n-C12:0) | H+ + Nicotinamide adenine dinucleotide - reduced + Trans-Dodec-2-enoyl-[acyl-carrier protein] => Dodecanoyl-ACP (n-C12:0ACP) + Nicotinamide adenine dinucleotide | cytosol | 2.3.1.- | WP_011370604.1 | -
3-oxoacyl-[acyl-carrier-protein] synthase (n-C14:0) | Dodecanoyl-ACP (n-C12:0ACP) + H+ + Malonyl-[acyl-carrier protein] => 3-Oxotetradecanoyl-[acyl-carrier protein] + Acyl carrier protein + CO2 | cytosol | 2.3.1.86 | WP_011370137.1 or WP_011371362.1 | -
3-oxoacyl-[acyl-carrier-protein] reductase (n-C14:0) | 3-Oxotetradecanoyl-[acyl-carrier protein] + H+ + Nicotinamide adenine dinucleotide phosphate - reduced <=> (R)-3-Hydroxytetradecanoyl-[acyl-carrier protein] + Nicotinamide adenine dinucleotide phosphate | cytosol | 2.3.1.86 | WP_011370135.1 or WP_011370367.1 | -
3-hydroxyacyl-[acyl-carrier-protein] dehydratase (n-C14:0) | (R)-3-Hydroxytetradecanoyl-[acyl-carrier protein] => H2O + Trans-Tetradec-2-enoyl-[acyl-carrier protein] | cytosol | 4.2.1.59 | WP_011371363.1 or WP_048810800.1 | -
Enoyl-[acyl-carrier-protein] reductase (NADH) (n-C14:0) | H+ + Nicotinamide adenine dinucleotide - reduced + Trans-Tetradec-2-enoyl-[acyl-carrier protein] => Myristoyl-ACP (n-C14:0ACP) + Nicotinamide adenine dinucleotide | cytosol | 2.3.1.- | WP_011370604.1 | -
3-oxoacyl-[acyl-carrier-protein] synthase (n-C16:0) | H+ + Malonyl-[acyl-carrier protein] + Myristoyl-ACP (n-C14:0ACP) => 3-Oxohexadecanoyl-[acyl-carrier protein] + Acyl carrier protein + CO2 | cytosol | 2.3.1.86 | WP_011370137.1 or WP_011371362.1 | -
3-oxoacyl-[acyl-carrier-protein] reductase (n-C16:0) | 3-Oxohexadecanoyl-[acyl-carrier protein] + H+ + Nicotinamide adenine dinucleotide phosphate - reduced <=> R-3-hydroxypalmitoyl-[acyl-carrier protein] + Nicotinamide adenine dinucleotide phosphate | cytosol | 2.3.1.86 | WP_011370135.1 or WP_011370367.1 | -
3-hydroxyacyl-[acyl-carrier-protein] dehydratase (n-C16:0) | R-3-hydroxypalmitoyl-[acyl-carrier protein] => H2O + Trans-Hexadec-2-enoyl-[acyl-carrier protein] | cytosol | 4.2.1.59 | WP_011371363.1 or WP_048810800.1 | -
Enoyl-[acyl-carrier-protein] reductase (NADH) (n-C16:0) | H+ + Nicotinamide adenine dinucleotide - reduced + Trans-Hexadec-2-enoyl-[acyl-carrier protein] => Nicotinamide adenine dinucleotide + Palmitoyl-ACP (n-C16:0ACP) | cytosol | 1.3.1.9 | WP_011370604.1 | -
3-oxoacyl-[acyl-carrier-protein] synthase (n-C18:0) | H+ + Malonyl-[acyl-carrier protein] + Palmitoyl-ACP (n-C16:0ACP) => 3-Oxooctadecanoyl-[acyl-carrier protein] + Acyl carrier protein + CO2 | cytosol | 2.3.1.41 | WP_011370137.1 or WP_011371362.1 | -
3-oxoacyl-[acyl-carrier-protein] reductase (n-C18:0) | 3-Oxooctadecanoyl-[acyl-carrier protein] + H+ + Nicotinamide adenine dinucleotide phosphate - reduced <=> (R)-3-Hydroxyoctadecanoyl-[acyl-carrier protein] + Nicotinamide adenine dinucleotide phosphate | cytosol | 1.1.1.100 | WP_011370135.1 or WP_011370367.1 | -
3-hydroxyacyl-[acyl-carrier-protein] dehydratase (n-C18:0) | (R)-3-Hydroxyoctadecanoyl-[acyl-carrier protein] => H2O + Trans-octadec-2-enoyl-[acyl-carrier protein] | cytosol | 4.2.1.61 | WP_011371363.1 or WP_048810800.1 | -
Enoyl-[acyl-carrier-protein] reductase (NADH) (n-C18:0) | H+ + Nicotinamide adenine dinucleotide - reduced + Trans-octadec-2-enoyl-[acyl-carrier protein] => Nicotinamide adenine dinucleotide + Octadecanoyl-ACP (n-C18:0ACP) | cytosol | 1.3.1.9 | WP_011370604.1 | -
Enoyl-[acyl-carrier-protein] reductase (NADPH) (n-C18:0) | H+ + Nicotinamide adenine dinucleotide phosphate - reduced + Trans-octadec-2-enoyl-[acyl-carrier protein] => Nicotinamide adenine dinucleotide phosphate + Octadecanoyl-ACP (n-C18:0ACP) | cytosol | 1.3.1.10 | WP_011370604.1 | -
Acyl-[acyl-carrier-protein] synthetase (n-C14:0) | Acyl carrier protein + ATP + Tetradecanoate (n-C14:0) => AMP + Myristoyl-ACP (n-C14:0ACP) + Diphosphate | cytosol | 6.2.1.20 | WP_011369492.1 or WP_011369493.1 or (WP_011369493.1 and WP_011370136.1) | -
Acyl-[acyl-carrier-protein] synthetase  (n-C14:1) | Acyl carrier protein + ATP + Tetradecenoate (n-C14:1) => AMP + Diphosphate + Cis-tetradec-7-enoyl-[acyl-carrier protein] (n-C14:1) | cytosol | 6.2.1.20 | WP_011369492.1 or WP_011369493.1 or (WP_011369493.1 and WP_011370136.1) | -
3-oxoacyl-[acyl-carrier-protein] synthase (n-C16:1) | H+ + Malonyl-[acyl-carrier protein] + Cis-tetradec-7-enoyl-[acyl-carrier protein] (n-C14:1) => 3-oxo-cis-palm-9-eoyl-[acyl-carrier protein] + Acyl carrier protein + CO2 | cytosol | 2.3.1.41 | WP_011370137.1 or WP_011371362.1 | -
3-oxoacyl-[acyl-carrier-protein] reductase (n-C16:1) | 3-oxo-cis-palm-9-eoyl-[acyl-carrier protein] + H+ + Nicotinamide adenine dinucleotide phosphate - reduced => (R)-3-hydroxy-cis-palm-9-eoyl-[acyl-carrier protein] + Nicotinamide adenine dinucleotide phosphate | cytosol | 1.1.1.100 | WP_011370135.1 or WP_011370367.1 | -
3-hydroxyacyl-[acyl-carrier-protein] dehydratase (n-C16:1) | (R)-3-hydroxy-cis-palm-9-eoyl-[acyl-carrier protein] => H2O + Trans-3-cis-9-palmitoleoyl-[acyl-carrier protein] | cytosol | 4.2.1.61 | WP_011371363.1 or WP_048810800.1 | -
Enoyl-[acyl-carrier-protein] reductase (NADH) (n-C16:1) | H+ + Nicotinamide adenine dinucleotide - reduced + Trans-3-cis-9-palmitoleoyl-[acyl-carrier protein] => Cis-hexadec-9-enoyl-[acyl-carrier protein] (n-C16:1) + Nicotinamide adenine dinucleotide | cytosol | 1.3.1.9 | WP_011370604.1 | -
3-oxoacyl-[acyl-carrier-protein] synthase (n-C18:1) | H+ + Cis-hexadec-9-enoyl-[acyl-carrier protein] (n-C16:1) + Malonyl-[acyl-carrier protein] => 3-oxo-cis-vacc-11-enoyl-[acyl-carrier protein] + Acyl carrier protein + CO2 | cytosol | 2.3.1.179 | WP_011370137.1 or WP_011371362.1 | -
3-oxoacyl-[acyl-carrier-protein] reductase (n-C18:1) | 3-oxo-cis-vacc-11-enoyl-[acyl-carrier protein] + H+ + Nicotinamide adenine dinucleotide phosphate - reduced => (R)-3-hydroxy-cis-vacc-11-enoyl-[acyl-carrier protein] + Nicotinamide adenine dinucleotide phosphate | cytosol | 1.1.1.100 | WP_011370135.1 or WP_011370367.1 | -
3-hydroxyacyl-[acyl-carrier-protein] dehydratase (n-C18:1) | (R)-3-hydroxy-cis-vacc-11-enoyl-[acyl-carrier protein] => H2O + Trans-3-cis-11-vacceoyl-[acyl-carrier protein] | cytosol | 4.2.1.61 | WP_011371363.1 or WP_048810800.1 | -
Enoyl-[acyl-carrier-protein] reductase (NADH) (n-C18:1) | H+ + Nicotinamide adenine dinucleotide - reduced + Trans-3-cis-11-vacceoyl-[acyl-carrier protein] => Nicotinamide adenine dinucleotide + Cis-octadec-11-enoyl-[acyl-carrier protein] (n-C18:1) | cytosol | 1.3.1.9 | WP_011370604.1 | -
Enoyl-[acyl-carrier-protein] reductase (NADPH) (n-C18:1) | H+ + Nicotinamide adenine dinucleotide phosphate - reduced + Trans-3-cis-11-vacceoyl-[acyl-carrier protein] => Nicotinamide adenine dinucleotide phosphate + Cis-octadec-11-enoyl-[acyl-carrier protein] (n-C18:1) | cytosol | 1.3.1.10 | WP_011370604.1 | -
Acyl-[acyl-carrier-protein] synthetase  (n-C16:0) | Acyl carrier protein + ATP + Hexadecanoate (n-C16:0) => AMP + Palmitoyl-ACP (n-C16:0ACP) + Diphosphate | cytosol | 6.2.1.20 | WP_011369492.1 or WP_011369493.1 or (WP_011369493.1 and WP_011370136.1) | -
Acyl-[acyl-carrier-protein] synthetase  (n-C16:1) | Acyl carrier protein + ATP + Hexadecenoate (n-C16:1) => AMP + Cis-hexadec-9-enoyl-[acyl-carrier protein] (n-C16:1) + Diphosphate | cytosol | - | WP_011369492.1 or WP_011369493.1 or (WP_011369493.1 and WP_011370136.1) | -
Acyl-[acyl-carrier-protein] synthetase  (n-C18:1) | Acyl carrier protein + ATP + Octadecenoate (n-C18:1) => AMP + Cis-octadec-11-enoyl-[acyl-carrier protein] (n-C18:1) + Diphosphate | cytosol | - | WP_011369492.1 or WP_011369493.1 or (WP_011369493.1 and WP_011370136.1) | -
Acyl-[acyl-carrier-protein] synthetase  (n-C18:0) | Acyl carrier protein + ATP + Octadecanoate (n-C18:0) => AMP + Octadecanoyl-ACP (n-C18:0ACP) + Diphosphate | cytosol | 6.2.1.20 | WP_011369492.1 or (WP_011369493.1 and WP_011370136.1) | -
Acyl-[acyl-carrier-protein] synthetase  (n-C12:0) | Acyl carrier protein + ATP + Dodecanoate (n-C12:0) => AMP + Dodecanoyl-ACP (n-C12:0ACP) + Diphosphate | cytosol | 6.2.1. | WP_011369492.1 or (WP_011369493.1 and WP_011370136.1) | -
Acyl-[acyl-carrier-protein] synthetase  (n-C10:0) | Acyl carrier protein + ATP + Decanoate (n-C10:0) => AMP + Decanoyl-ACP (n-C10:0ACP) + Diphosphate | cytosol | 6.2.1.20 | WP_011369492.1 or (WP_011369493.1 and WP_011370136.1) | -
Fatty-acyl-ACP hydrolase | Decanoyl-ACP (n-C10:0ACP) + H2O => Acyl carrier protein + Decanoate (n-C10:0) + H+ | cytosol | 3.1.2.21 | - | -
Acyl-[acyl-carrier-protein] synthetase  (n-C8:0) | Acyl carrier protein + ATP + Octanoate (n-C8:0) => AMP + Octanoyl-ACP (n-C8:0ACP) + Diphosphate | cytosol | 6.2.1. | WP_011369492.1 or (WP_011369493.1 and WP_011370136.1) | -
Fatty-acyl-ACP hydrolase | H2O + Octanoyl-ACP (n-C8:0ACP) => Acyl carrier protein + H+ + Octanoate (n-C8:0) | cytosol | 3.1.2.21 | - | -
Enoyl-[acyl-carrier-protein] reductase (NADPH) (n-C16:1) | H+ + Nicotinamide adenine dinucleotide phosphate - reduced + Trans-3-cis-9-palmitoleoyl-[acyl-carrier protein] => Cis-hexadec-9-enoyl-[acyl-carrier protein] (n-C16:1) + Nicotinamide adenine dinucleotide phosphate | cytosol | 1.3.1.10 | WP_011370604.1 | -
Enoyl-[acyl-carrier-protein] reductase (NADPH) (n-C16:0) | H+ + Nicotinamide adenine dinucleotide phosphate - reduced + Trans-Hexadec-2-enoyl-[acyl-carrier protein] => Nicotinamide adenine dinucleotide phosphate + Palmitoyl-ACP (n-C16:0ACP) | cytosol | 1.3.1.10 | WP_011370604.1 | -
Enoyl-[acyl-carrier-protein] reductase (NADPH) (n-C14:0) | H+ + Nicotinamide adenine dinucleotide phosphate - reduced + Trans-Tetradec-2-enoyl-[acyl-carrier protein] => Myristoyl-ACP (n-C14:0ACP) + Nicotinamide adenine dinucleotide phosphate | cytosol | 2.3.1.86 | WP_011370604.1 | -
Enoyl-[acyl-carrier-protein] reductase (NADPH) (n-C12:0) | H+ + Nicotinamide adenine dinucleotide phosphate - reduced + Trans-Dodec-2-enoyl-[acyl-carrier protein] => Dodecanoyl-ACP (n-C12:0ACP) + Nicotinamide adenine dinucleotide phosphate | cytosol | 2.3.1.86 | WP_011370604.1 | -
Enoyl-[acyl-carrier-protein] reductase (NADPH) (n-C10:0) | H+ + Nicotinamide adenine dinucleotide phosphate - reduced + Trans-Dec-2-enoyl-[acyl-carrier protein] => Decanoyl-ACP (n-C10:0ACP) + Nicotinamide adenine dinucleotide phosphate | cytosol | 2.3.1.86 | WP_011370604.1 | -
Trans-2-decenoyl-ACP isomerase | Trans-Dec-2-enoyl-[acyl-carrier protein] <=> Cis-dec-3-enoyl-[acyl-carrier protein] (n-C10:1) | cytosol | - | WP_011371363.1 | -
3-oxoacyl-[acyl-carrier-protein] synthase (n-C12:1) | Cis-dec-3-enoyl-[acyl-carrier protein] (n-C10:1) + H+ + Malonyl-[acyl-carrier protein] => 3-oxo-cis-dodec-5-enoyl-[acyl-carrier protein] + Acyl carrier protein + CO2 | cytosol | 2.3.1.41 | WP_011370137.1 or WP_011371362.1 | -
3-oxoacyl-[acyl-carrier-protein] reductase (n-C12:1) | 3-oxo-cis-dodec-5-enoyl-[acyl-carrier protein] + H+ + Nicotinamide adenine dinucleotide phosphate - reduced => (R)-3-hydroxy-cis-dodec-5-enoyl-[acyl-carrier protein] + Nicotinamide adenine dinucleotide phosphate | cytosol | 1.1.1.100 | WP_011370135.1 or WP_011370367.1 | -
3-hydroxyacyl-[acyl-carrier-protein] dehydratase (n-C12:1) | (R)-3-hydroxy-cis-dodec-5-enoyl-[acyl-carrier protein] => H2O + Trans-3-cis-5-dodecenoyl-[acyl-carrier protein] | cytosol | 4.2.1.61 | WP_011371363.1 or WP_048810800.1 | -
Enoyl-[acyl-carrier-protein] reductase (NADH) (n-C12:1) | H+ + Nicotinamide adenine dinucleotide - reduced + Trans-3-cis-5-dodecenoyl-[acyl-carrier protein] => Cis-dodec-5-enoyl-[acyl-carrier protein] (n-C12:1) + Nicotinamide adenine dinucleotide | cytosol | 1.3.1.9 | WP_011370604.1 | -
3-oxoacyl-[acyl-carrier-protein] synthase (n-C14:1) | Cis-dodec-5-enoyl-[acyl-carrier protein] (n-C12:1) + H+ + Malonyl-[acyl-carrier protein] => 3-oxo-cis-myristol-7-eoyl-[acyl-carrier protein] + Acyl carrier protein + CO2 | cytosol | 2.3.1.41 | WP_011370137.1 or WP_011371362.1 | -
3-oxoacyl-[acyl-carrier-protein] reductase (n-C14:1) | 3-oxo-cis-myristol-7-eoyl-[acyl-carrier protein] + H+ + Nicotinamide adenine dinucleotide phosphate - reduced => (R)-3-hydroxy-cis-myristol-7-eoyl-[acyl-carrier protein] + Nicotinamide adenine dinucleotide phosphate | cytosol | 1.1.1.100 | WP_011370135.1 or WP_011370367.1 | -
3-hydroxyacyl-[acyl-carrier-protein] dehydratase (n-C14:1) | (R)-3-hydroxy-cis-myristol-7-eoyl-[acyl-carrier protein] => H2O + Trans-3-cis-7-myristoleoyl-[acyl-carrier protein] | cytosol | 4.2.1.61 | WP_011371363.1 or WP_048810800.1 | -
Enoyl-[acyl-carrier-protein] reductase (NADH) (n-C14:1) | H+ + Nicotinamide adenine dinucleotide - reduced + Trans-3-cis-7-myristoleoyl-[acyl-carrier protein] => Nicotinamide adenine dinucleotide + Cis-tetradec-7-enoyl-[acyl-carrier protein] (n-C14:1) | cytosol | 1.3.1.9 | WP_011370604.1 | -
Enoyl-[acyl-carrier-protein] reductase (NADPH) (n-C14:1) | H+ + Nicotinamide adenine dinucleotide phosphate - reduced + Trans-3-cis-7-myristoleoyl-[acyl-carrier protein] => Nicotinamide adenine dinucleotide phosphate + Cis-tetradec-7-enoyl-[acyl-carrier protein] (n-C14:1) | cytosol | 1.3.1.10 | WP_011370604.1 | -
Enoyl-[acyl-carrier-protein] reductase (NADPH) (n-C12:1) | H+ + Nicotinamide adenine dinucleotide phosphate - reduced + Trans-3-cis-5-dodecenoyl-[acyl-carrier protein] => Cis-dodec-5-enoyl-[acyl-carrier protein] (n-C12:1) + Nicotinamide adenine dinucleotide phosphate | cytosol | 1.3.1.10 | WP_011370604.1 | -
Enoyl-[acyl-carrier-protein] reductase (NADPH) (n-C8:0) | H+ + Nicotinamide adenine dinucleotide phosphate - reduced + Trans-Oct-2-enoyl-[acyl-carrier protein] => Nicotinamide adenine dinucleotide phosphate + Octanoyl-ACP (n-C8:0ACP) | cytosol | 2.3.1.86 | WP_011370604.1 | -
Enoyl-[acyl-carrier-protein] reductase (NADPH) (n-C6:0) | H+ + Nicotinamide adenine dinucleotide phosphate - reduced + Trans-Hex-2-enoyl-[acyl-carrier protein] => Hexanoyl-ACP (n-C6:0ACP) + Nicotinamide adenine dinucleotide phosphate | cytosol | 2.3.1.86 | WP_011370604.1 | -
Enoyl-[acyl-carrier-protein] reductase (NADPH) (n-C4:0) | But-2-enoyl-[acyl-carrier protein] + H+ + Nicotinamide adenine dinucleotide phosphate - reduced => Butyryl-ACP (n-C4:0ACP) + Nicotinamide adenine dinucleotide phosphate | cytosol | 2.3.1.86 | WP_011370604.1 | -
D-alanine-D-alanine ligase (reversible) | 2 D-Alanine + ATP <=> ADP + D-Alanyl-D-alanine + H+ + Phosphate | cytosol | 6.3.2.4 | WP_011370006.1 | -
UDP-N-acetylmuramoyl-L-alanyl-D-glutamyl-meso-2,6-diaminopimeloyl-D-alanyl-D-alanine synthetase | D-Alanyl-D-alanine + ATP + UDP-N-acetylmuramoyl-L-alanyl-D-gamma-glutamyl-meso-2,6-diaminopimelate => ADP + H+ + Phosphate + UDP-N-acetylmuramoyl-L-alanyl-D-glutamyl-meso-2,6-diaminopimeloyl-D-alanyl-D-alanine | cytosol | 6.3.2.10 | WP_011369985.1 | -
Phospho-N-acetylmuramoyl-pentapeptide-transferase (meso-2,6-diaminopimelate) | Undecaprenyl phosphate + UDP-N-acetylmuramoyl-L-alanyl-D-glutamyl-meso-2,6-diaminopimeloyl-D-alanyl-D-alanine => Undecaprenyl-diphospho-N-acetylmuramoyl-L-alanyl-D-glutamyl-meso-2,6-diaminopimeloyl-D-alanyl-D-alanine + UMP | cytosol | 2.7.8.13 | WP_011369986.1 | -
UDP-N-acetylglucosamine-N-acetylmuramyl-(pentapeptide)pyrophosphoryl-undecaprenol N-acetylglucosamine transferase | UDP-N-acetyl-D-glucosamine + Undecaprenyl-diphospho-N-acetylmuramoyl-L-alanyl-D-glutamyl-meso-2,6-diaminopimeloyl-D-alanyl-D-alanine => H+ + Undecaprenyl-diphospho-N-acetylmuramoyl-(N-acetylglucosamine)-L-ala-D-glu-meso-2,6-diaminopimeloyl-D-ala-D-ala + UDP | cytosol | 2.4.1.227 | WP_011369989.1 | -
Fatty-acid-CoA thioesterase (octadecenoate) | H2O + Octadecenoyl-CoA (n-C18:1CoA) => Coenzyme A + H+ + Octadecenoate (n-C18:1) | cytosol | - | - | -
Fatty-acid-CoA ligase (tetradecenoate transport via vectoral Co-A coupling) | ATP [cytosol] + Coenzyme A [cytosol] + H+ [periplasm] + Tetradecenoate (n-C14:1) [periplasm] => AMP [cytosol] + H+ [cytosol] + Diphosphate [cytosol] + Tetradecenoyl-CoA (n-C14:1CoA) [cytosol] | several | - | - | -
Fatty-acid-CoA thioesterase (tetradecenoate) | H2O + Tetradecenoyl-CoA (n-C14:1CoA) => Coenzyme A + H+ + Tetradecenoate (n-C14:1) | cytosol | - | - | -
Fatty-acid-CoA ligase (hexadecenoate transport via vectoral Co-A coupling) | ATP [cytosol] + Coenzyme A [cytosol] + H+ [periplasm] + Hexadecenoate (n-C16:1) [periplasm] => AMP [cytosol] + H+ [cytosol] + Hexadecenoyl-CoA (n-C16:1CoA) [cytosol] + Diphosphate [cytosol] | several | - | - | -
Fatty-acid-CoA thioesterase (hexadecenoate) | H2O + Hexadecenoyl-CoA (n-C16:1CoA) => Coenzyme A + H+ + Hexadecenoate (n-C16:1) | cytosol | - | - | -
Fatty-acid-CoA ligase (octadecanoate transport via vectoral Co-A coupling) | ATP [cytosol] + Coenzyme A [cytosol] + H+ [periplasm] + Octadecanoate (n-C18:0) [periplasm] => AMP [cytosol] + H+ [cytosol] + Diphosphate [cytosol] + Stearoyl-CoA (n-C18:0CoA) [cytosol] | several | - | - | -
Fatty-acid-CoA ligase (octanoate transport via vectoral Co-A coupling) | ATP [cytosol] + Coenzyme A [cytosol] + H+ [periplasm] + Octanoate (n-C8:0) [periplasm] => AMP [cytosol] + H+ [cytosol] + Octanoyl-CoA (n-C8:0CoA) [cytosol] + Diphosphate [cytosol] | several | - | - | -
Glucosamine-1-phosphate N-acetyltransferase | Acetyl-CoA + D-Glucosamine 1-phosphate => N-Acetyl-D-glucosamine 1-phosphate + Coenzyme A + H+ | cytosol | 2.3.1.157 | WP_011370877.1 or WP_011371572.1 | -
UDP-N-acetylglucosamine diphosphorylase | N-Acetyl-D-glucosamine 1-phosphate + H+ + UTP => Diphosphate + UDP-N-acetyl-D-glucosamine | cytosol | 2.7.7.23 | WP_011370877.1 or WP_011371572.1 | -
UDP-N-acetylglucosamine 1-carboxyvinyltransferase | Phosphoenolpyruvate + UDP-N-acetyl-D-glucosamine => Phosphate + UDP-N-acetyl-3-O-(1-carboxyvinyl)-D-glucosamine | cytosol | 2.5.1.7 | WP_011370409.1 | -
UDP-N-acetylenolpyruvoylglucosamine reductase | H+ + Nicotinamide adenine dinucleotide phosphate - reduced + UDP-N-acetyl-3-O-(1-carboxyvinyl)-D-glucosamine => Nicotinamide adenine dinucleotide phosphate + UDP-N-acetylmuramate | cytosol | 1.3.1.98 | WP_011370717.1 | -
UDP-N-acetylmuramoyl-L-alanine synthetase | L-Alanine + ATP + UDP-N-acetylmuramate => ADP + H+ + Phosphate + UDP-N-acetylmuramoyl-L-alanine | cytosol | 6.3.2.8 | WP_011370005.1 | -
UDP-N-acetylmuramoyl-L-alanyl-D-glutamate synthetase | ATP + D-Glutamate + UDP-N-acetylmuramoyl-L-alanine => ADP + H+ + Phosphate + UDP-N-acetylmuramoyl-L-alanyl-D-glutamate | cytosol | 6.3.2.9 | WP_011369987.1 | -
UDP-N-acetylmuramoyl-L-alanyl-D-glutamyl-meso-2,6-diaminopimelate synthetase | Meso-2,6-Diaminoheptanedioate + ATP + UDP-N-acetylmuramoyl-L-alanyl-D-glutamate => ADP + H+ + Phosphate + UDP-N-acetylmuramoyl-L-alanyl-D-gamma-glutamyl-meso-2,6-diaminopimelate | cytosol | 6.3.2.13 | WP_011369984.1 | -
UTP-glucose-1-phosphate uridylyltransferase (irreversible) | D-Glucose 1-phosphate + H+ + UTP => Diphosphate + UDPglucose | cytosol | 2.7.7.9 | WP_011370028.1 | -
UDPglucose 6-dehydrogenase | H2O + 2 Nicotinamide adenine dinucleotide + UDPglucose => 3 H+ + 2 Nicotinamide adenine dinucleotide - reduced + UDP-D-glucuronate | cytosol | 1.1.1.22 | WP_011370030.1 or WP_011370931.1 | -
Glutamine-fructose-6-phosphate transaminase | D-Fructose 6-phosphate + L-Glutamine => D-Glucosamine 6-phosphate + L-Glutamate | cytosol | 2.6.1.16 | WP_011371113.1 | -
Phosphoglucosamine mutase | D-Glucosamine 1-phosphate <=> D-Glucosamine 6-phosphate | cytosol | 5.4.2.10 | WP_011370237.1 or WP_011371434.1 | -
Myo-inositol 1-phosphatase | H2O + 1D-myo-Inositol 1-phosphate => Myo-Inositol + Phosphate | cytosol | 3.1.3.25 | WP_011370035.1 or WP_011370417.1 | -
Undecaprenyl-diphosphatase | H2O + Undecaprenyl diphosphate => H+ + Phosphate + Undecaprenyl phosphate | cytosol | - | WP_011371237.1 | -
Undecaprenyl phosphate 4-amino-4-deoxy L-arabinose synthase | Undecaprenyl phosphate + Uridine 5''-diphospho-{beta}-4-deoxy-4-amino-L-arabinose => Undecaprenyl phosphate-4-amino-4-deoxy-L-arabinose + UDP | cytosol | - | - | -
Undecaprenyl-diphosphatase (periplasm) | H2O + Undecaprenyl diphosphate => H+ + Phosphate + Undecaprenyl phosphate | extracellular space | - | WP_011371237.1 | -
Diacylglycerol kinase | ATP + 0.02 1,2-Diacylglycerol (E.coli) => ADP + H+ + 0.02 Phosphatidate (E.coli) | cytosol | - | WP_011371020.1 | -
Phosphatidate phosphatase | H2O + 0.02 Phosphatidate (E.coli) => Phosphate + 0.02 1,2-Diacylglycerol (E.coli) | cytosol | - | - | -
GDP-mannose phyrophosphatase | GDP-D-mannose + H2O => GMP + 2 H+ + D-Mannose 1-phosphate | cytosol | 3.6.1.21 | - | -
Mannose-1-phosphate guanylyltransferase (GDP) | GDP + H+ + D-Mannose 1-phosphate => GDP-D-mannose + Phosphate | cytosol | 2.7.7.22 | WP_011370877.1 or WP_011371099.1 | -

Genes: WP_011371363.1, WP_048810800.1, WP_011370135.1, WP_011370367.1, WP_011370137.1, WP_011371362.1, WP_011369492.1, WP_011369493.1, WP_011370136.1, WP_011370006.1, WP_011371020.1, WP_011370604.1, WP_011370877.1, WP_011371572.1, WP_011370028.1, WP_011371113.1, WP_011371099.1, WP_011370035.1, WP_011370417.1, WP_011369986.1, WP_011370237.1, WP_011371434.1, WP_011369984.1, WP_011370409.1, WP_011369989.1, WP_011369987.1, WP_011370005.1, WP_011370717.1, WP_011371237.1, WP_011370030.1, WP_011370931.1, WP_011369985.1

Subsystem: Cell Envelope Biosynthesis